# Vesicle trafficking > multi-pathway trafficking regulation > target membrane fusion > SNARE membrane fusion complexes > R-type SNARE longin components > VAMP7-group component

Organism: Chenopodium quinoa
Source: MapMan bin assignment (MapMan store resource 546)

Genes assigned to this bin (12):
aur62000374-ra, aur62001521-ra, aur62006729-ra, aur62008874-ra, aur62011179-ra, aur62013304-ra, aur62020262-ra, aur62027245-ra, aur62031537-ra, aur62031835-ra, aur62041517-ra, aur62042082-ra

Identifier: 22.5.3.1.5.1
Parent bin: Vesicle trafficking > multi-pathway trafficking regulation > target membrane fusion > SNARE membrane fusion complexes > R-type SNARE longin components
